EMBL GEMs Halomonas jeotgali Hwa: Methylglyoxal Metabolism
Organism: Halomonas jeotgali Hwa
4 reactions and 7 genes.
The model file names no subsystems; reactions are grouped by the subsystem or pathway that their identifiers have in BiGG, VMH, KEGG or MetaCyc, so a group may be only a fragment of its pathway.

1. Methylglyoxal synthase (MGSA), EC 4.2.3.3
   Dihydroxyacetone phosphate => Methylglyoxal + Phosphate  (cytosol)
   Genes: WP_017430674.1 (can also be spontaneous)

2. Aldose reductase (methylglyoxal) (ALR2), EC 1.1.1.-
   H+ + Methylglyoxal + Nicotinamide adenine dinucleotide phosphate - reduced => Acetol + Nicotinamide adenine dinucleotide phosphate  (cytosol)
   Genes: WP_017429426.1 or WP_017431284.1

3. Lactoylglutathione lyase (LGTHL), EC 4.4.1.5
   Reduced glutathione + Methylglyoxal => (R)-S-Lactoylglutathione  (cytosol)
   Genes: WP_017429504.1 or WP_017431093.1

4. Hydroxyacylglutathione hydrolase (GLYOX), EC 3.1.2.6
   H2O + (R)-S-Lactoylglutathione => Reduced glutathione + H+ + D-Lactate  (cytosol)
   Genes: WP_017429355.1 or WP_017430405.1

Genes: WP_017429426.1, WP_017431284.1, WP_017429355.1, WP_017430405.1, WP_017429504.1, WP_017431093.1, WP_017430674.1